# Amino sugar and nucleotide sugar metabolism - Rhizobium etli bv. mimosae Mim1
KEGG pathway rel00520
Organism: Rhizobium etli bv. mimosae Mim1 (Prokaryotes > Bacteria > Alphaproteobacteria > Rhizobium)
Genes are placed on KEGG's reference pathway by orthology. The organism may not use every step.
Class: Metabolism > Glycan biosynthesis and metabolism

## UDP-MurNAc biosynthesis, Fru-6P => UDP-MurNAc (module M00995, complete in this genome)
1) D-Fructose 6-phosphate => D-Glucosamine 6-phosphate. L-Glutamine + D-Fructose 6-phosphate <=> L-Glutamate + D-Glucosamine 6-phosphate (R00768, EC 2.6.1.16). Catalysed by glutamine---fructose-6-phosphate transaminase (isomerizing): glmS-1 (REMIM1_CH00793), glmS-2 (REMIM1_CH02099), REMIM1_CH04134.
2) D-Glucosamine 6-phosphate <=> alpha-D-Glucosamine 1-phosphate. alpha-D-Glucosamine 1-phosphate <=> D-Glucosamine 6-phosphate (R02060, EC 5.4.2.10). Catalysed by phosphoglucosamine mutase: glmM (REMIM1_CH03523).
3) alpha-D-Glucosamine 1-phosphate => N-Acetyl-alpha-D-glucosamine 1-phosphate. Acetyl-CoA + alpha-D-Glucosamine 1-phosphate <=> CoA + N-Acetyl-alpha-D-glucosamine 1-phosphate (R05332, EC 2.3.1.157). Catalysed by bifunctional UDP-N-acetylglucosamine pyrophosphorylase / glucosamine-1-phosphate N-acetyltransferase: glmU (REMIM1_CH02098).
4) N-Acetyl-alpha-D-glucosamine 1-phosphate => UDP-N-acetyl-alpha-D-glucosamine. UTP + N-Acetyl-alpha-D-glucosamine 1-phosphate <=> Diphosphate + UDP-N-acetyl-alpha-D-glucosamine (R00416, EC 2.7.7.23). Catalysed by bifunctional UDP-N-acetylglucosamine pyrophosphorylase / glucosamine-1-phosphate N-acetyltransferase: glmU.
5) UDP-N-acetyl-alpha-D-glucosamine => UDP-N-acetyl-3-(1-carboxyvinyl)-D-glucosamine. Phosphoenolpyruvate + UDP-N-acetyl-alpha-D-glucosamine <=> UDP-N-acetyl-3-(1-carboxyvinyl)-D-glucosamine + Orthophosphate (R00660, EC 2.5.1.7). Catalysed by UDP-N-acetylglucosamine 1-carboxyvinyltransferase: murA (REMIM1_CH00590).
6) UDP-N-acetyl-3-(1-carboxyvinyl)-D-glucosamine => UDP-N-acetylmuramate. UDP-N-acetylmuramate + NAD+ <=> UDP-N-acetyl-3-(1-carboxyvinyl)-D-glucosamine + NADH + H+ (R03191, EC 1.3.1.98). Catalysed by UDP-N-acetylmuramate dehydrogenase: murB (REMIM1_CH02893). Alternatively: UDP-N-acetylmuramate + NADP+ <=> UDP-N-acetyl-3-(1-carboxyvinyl)-D-glucosamine + NADPH + H+ (R03192, EC 1.3.1.98). Catalysed by UDP-N-acetylmuramate dehydrogenase: murB.

## UDP-Glc biosynthesis, Glc => UDP-Glc (module M00549, complete in this genome)
1) alpha-D-Glucose => alpha-D-Glucose 6-phosphate. ATP + alpha-D-Glucose <=> ADP + alpha-D-Glucose 6-phosphate (R01786, EC 2.7.1.2). Catalysed by glucokinase: glk (REMIM1_CH00180).
2) alpha-D-Glucose 6-phosphate <=> D-Glucose 1-phosphate. D-Glucose 1-phosphate <=> alpha-D-Glucose 6-phosphate (R00959, EC 5.4.2.2). Catalysed by phosphoglucomutase: pgm (REMIM1_CH03672).
3) D-Glucose 1-phosphate <=> UDP-glucose. UTP + D-Glucose 1-phosphate <=> Diphosphate + UDP-glucose (R00289, EC 2.7.7.9). Catalysed by UTP--glucose-1-phosphate uridylyltransferase: exoN (REMIM1_CH03632).

## UDP-Xyl/L-Ara biosynthesis, UDP-Glc => UDP-Xyl => UDP-L-Ala (module M00997, complete in this genome)
1) UDP-glucose => UDP-glucuronate. UDP-glucose + H2O + 2 NAD+ <=> UDP-glucuronate + 2 NADH + 2 H+ (R00286, EC 1.1.1.22). Catalysed by UDPglucose 6-dehydrogenase: rkpK (REMIM1_CH03294).
2) UDP-glucuronate => UDP-D-xylose. UDP-glucuronate <=> UDP-D-xylose + CO2 (R01384, EC 4.1.1.35). Catalysed by UDP-glucuronate decarboxylase: REMIM1_CH00071, REMIM1_CH01368, REMIM1_PA00065.
3) UDP-D-xylose <=> UDP-L-arabinose. UDP-L-arabinose <=> UDP-D-xylose (R01473, EC 5.1.3.5). Catalysed by UDP-arabinose 4-epimerase: exoB-1 (REMIM1_CH00072).

## UDP-MurNAc biosynthesis, anhMurNAc => UDP-MurNAc (module M00996, partly present)
1) 1,6-Anhydro-N-acetyl-beta-muramate => N-Acetylmuramic acid 6-phosphate. ATP + 1,6-Anhydro-N-acetyl-beta-muramate + H2O <=> ADP + N-Acetylmuramic acid 6-phosphate (R12755, EC 2.7.1.170). Catalysed by anhydro-N-acetylmuramic acid kinase: anmK (REMIM1_CH02267).
2) N-Acetylmuramic acid 6-phosphate => N-Acetylmuramate. Reaction R11785. No gene is listed for this step.
3) N-Acetylmuramate => N-Acetylmuramic acid alpha-1-phosphate. N-Acetylmuramate + ATP <=> N-Acetylmuramic acid alpha-1-phosphate + ADP (R11024, EC 2.7.1.221). Catalysed by N-acetylmuramate 1-kinase: REMIM1_CH00029.
4) N-Acetylmuramic acid alpha-1-phosphate => UDP-N-acetylmuramate. N-Acetylmuramic acid alpha-1-phosphate + UTP <=> UDP-N-acetylmuramate + Diphosphate (R11025, EC 2.7.7.99). Catalysed by N-acetyl-alpha-D-muramate 1-phosphate uridylyltransferase: REMIM1_CH00028.

## GDP-Man biosynthesis, Man => GDP-Man (module M01015, partly present)
1) D-Mannose => D-Mannose 6-phosphate. Reaction R01326. No gene is listed for this step.
2) D-Mannose 6-phosphate <=> D-Mannose 1-phosphate (R01818, EC 5.4.2.8). Catalysed by phosphomannomutase: noeK (REMIM1_CH03301).
3) D-Mannose 1-phosphate <=> GDP-mannose. GTP + D-Mannose 1-phosphate <=> Diphosphate + GDP-mannose (R00885, EC 2.7.7.13). Catalysed by mannose-1-phosphate guanylyltransferase: REMIM1_CH03302.

## Further reactions
- N-Acetyl-D-glucosamine => N-Acetyl-D-glucosamine 6-phosphate. ATP + N-Acetyl-D-glucosamine <=> ADP + N-Acetyl-D-glucosamine 6-phosphate (R01201, EC 2.7.1.59). Catalysed by N-acetylglucosamine kinase: REMIM1_CH03763.
- UDP-glucuronate <=> UDP-D-galacturonate (R01385, EC 5.1.3.6). Catalysed by UDP-glucuronate 4-epimerase: REMIM1_CH00771, lpsL (REMIM1_CH03305).
- UDP-glucose <=> UDP-alpha-D-galactose (R00291, EC 5.1.3.2). Catalysed by UDP-glucose 4-epimerase: exoB-2 (REMIM1_CH00579), REMIM1_CH01375, REMIM1_CH03559, exoB-3 (REMIM1_CH04078), REMIM1_CH03251.
- N-Acetyl-D-glucosamine 6-phosphate => D-Glucosamine 6-phosphate. N-Acetyl-D-glucosamine 6-phosphate + H2O <=> D-Glucosamine 6-phosphate + Acetate (R02059, EC 3.5.1.25). Catalysed by N-acetylglucosamine-6-phosphate deacetylase: nagA (REMIM1_CH04135).
- N-Acetyl-D-glucosamine => N-Acetyl-alpha-D-glucosamine 1-phosphate. N-Acetyl-D-glucosamine + ATP <=> N-Acetyl-alpha-D-glucosamine 1-phosphate + ADP (R08968, EC 2.7.1.162, 2.7.1.-). Catalysed by N-acetylmuramate 1-kinase: REMIM1_CH00029.
- D-Glucosamine => D-Glucosamine 6-phosphate. ATP + D-Glucosamine <=> ADP + D-Glucosamine 6-phosphate (R01961, EC 2.7.1.8). Catalysed by glucosamine kinase: REMIM1_CH02950.
- Chitobiose => N-Acetyl-D-glucosamine. Chitobiose + H2O <=> 2 N-Acetyl-D-glucosamine (R00022, EC 3.2.1.52). Catalysed by beta-N-acetylhexosaminidase: REMIM1_PD00352, nagZ (REMIM1_CH01869); hexosaminidase: REMIM1_CH03764, REMIM1_PD00411.
- alpha-D-Glucose 6-phosphate <=> beta-D-Fructose 6-phosphate (R02740, EC 5.3.1.9). Catalysed by glucose-6-phosphate isomerase: pgi (REMIM1_CH00489).
- alpha-D-Glucose 6-phosphate <=> D-Fructose 6-phosphate (R13199, EC 5.3.1.9). Catalysed by glucose-6-phosphate isomerase: pgi.
- D-Glucose 1-phosphate <=> ADP-glucose. ATP + D-Glucose 1-phosphate <=> Diphosphate + ADP-glucose (R00948, EC 2.7.7.27). Catalysed by glucose-1-phosphate adenylyltransferase: glgC (REMIM1_CH03670).
- UDP-glucose => UDP-6-sulfoquinovose. UDP-glucose + Sulfite <=> UDP-6-sulfoquinovose + H2O (R05775, EC 3.13.1.1). Catalysed by UDP-sulfoquinovose synthase: REMIM1_CH03534.
- 1,4-beta-D-Xylan => D-Xylose. D-Xylose + 1,4-beta-D-Xylan <=> 1,4-beta-D-Xylan + H2O (R01433, EC 3.2.1.37). Catalysed by xylan 1,4-beta-xylosidase: xynB (REMIM1_CH02473).
- Arabinan => L-Arabinose. Arabinan + H2O <=> Arabinan + L-Arabinose (R01762, EC 3.2.1.55). Catalysed by alpha-L-arabinofuranosidase: abfA (REMIM1_PD00206).
- D-Mannose => D-Mannose 6-phosphate. Protein N(pi)-phospho-L-histidine + D-Mannose <=> Protein histidine + D-Mannose 6-phosphate (R02630, EC 2.7.1.191). Catalysed by mannose PTS system EIIA component: REMIM1_CH00033.
- GDP-L-fucose <=> GDP-4-dehydro-6-deoxy-D-mannose. GDP-L-fucose + NADP+ <=> GDP-4-dehydro-6-deoxy-D-mannose + NADPH + H+ (R05692, EC 1.1.1.271). Catalysed by GDP-L-fucose synthase: REMIM1_CH00795.
- D-Fructose => D-Fructose 6-phosphate. ATP + D-Fructose <=> ADP + D-Fructose 6-phosphate (R00760, EC 2.7.1.4). Catalysed by fructokinase: frk (REMIM1_CH00487).

## Other genes on the map
- REMIM1_CH00773: N-acetylneuraminic acid synthase NeuB family protein [K01654; EC 2.5.1.56]
- REMIM1_PD00043: UDP-glucose/GDP-mannose dehydrogenase protein [K13015; EC 1.1.1.136]
- REMIM1_CH01371: O-acetyltransferase trimeric LpxA-like protein [K13018; EC 2.3.1.201]
- REMIM1_CH00772: Vi polysaccharide biosynthesis TviB protein [K02474; EC 1.1.1.136, 1.1.1.-]
- REMIM1_CH00778: acylneuraminate cytidylyltransferase protein [K18431; EC 2.7.7.82]
- noeL-1 (REMIM1_CH00794): GDP-mannose 4,6-dehydratase 1 [K01711; EC 4.2.1.47]
- noeL-2 (REMIM1_CH01359): GDP-mannose 4,6-dehydratase 2 [K01711; EC 4.2.1.47]
- REMIM1_PA00060: NAD-dependent epimerase/dehydratase family protein [K12454; EC 5.1.3.10]

## Modules complete in this genome
- UDP-Glc biosynthesis, Glc => UDP-Glc (M00549)
- UDP-GlcNAc biosynthesis, prokaryotes, Fru-6P => UDP-GlcNAc (M00909)
- UDP-MurNAc biosynthesis, Fru-6P => UDP-MurNAc (M00995)
- UDP-Xyl/L-Ara biosynthesis, UDP-Glc => UDP-Xyl => UDP-L-Ala (M00997)
- UDP-GlcA/GalA biosynthesis, UDP-Glc => UDP-GlcA => UDP-GalA (M00999)
